Isopentenyl diphosphate biosynthesis via DXP pathway in Mycobacterium timonense

Class: Isoprenoid biosynthesis. Proteins placed by automatic annotation (unreviewed entries).

Sub-pathway: isopentenyl diphosphate from 1-deoxy-D-xylulose 5-phosphate
Step 1 of 6: 1-deoxy-D-xylulose-5-phosphate reductoisomerase (EC 1.1.1.267). Genes: dxr (MTIM_28220, A0A7I9Z7P5)
  2-C-methyl-D-erythritol 4-phosphate + NADP(+) = 1-deoxy-D-xylulose 5-phosphate + NADPH + H(+) [RHEA:13717]
Step 2 of 6: 2-C-methyl-D-erythritol 4-phosphate cytidylyltransferase (EC 2.7.7.60). Genes: ispD (MTIM_52010, A0A7I9ZET6)
  2-C-methyl-D-erythritol 4-phosphate + CTP + H(+) = 4-CDP-2-C-methyl-D-erythritol + diphosphate [RHEA:13429]
Step 3 of 6: 4-(cytidine 5'-diphospho)-2-C-methyl-D-erythritol kinase (EC 2.7.1.148). Genes: ispE (MTIM_05400, A0A7I9Z140)
  4-CDP-2-C-methyl-D-erythritol + ATP = 4-CDP-2-C-methyl-D-erythritol 2-phosphate + ADP + H(+) [RHEA:18437]
Step 4 of 6: 2-C-methyl-D-erythritol 2,4-cyclodiphosphate synthase (EC 4.6.1.12). Genes: ispF (MTIM_52020, A0A7I9ZEI5)
  4-CDP-2-C-methyl-D-erythritol 2-phosphate = 2-C-methyl-D-erythritol 2,4-cyclic diphosphate + CMP [RHEA:23864]
Step 5 of 6: (E)-4-hydroxy-3-methylbut-2-enyl-diphosphate synthase (flavodoxin) (EC 1.17.7.3). Genes: ispG (MTIM_28200, A0A7I9Z7J8)
  (2E)-4-hydroxy-3-methylbut-2-enyl diphosphate + oxidized [flavodoxin] + H2O + 2 H(+) = 2-C-methyl-D-erythritol 2,4-cyclic diphosphate + reduced [flavodoxin] [RHEA:43604]
Step 6 of 6: 4-hydroxy-3-methylbut-2-enyl diphosphate reductase (EC 1.17.7.4). Genes: ispH1 (MTIM_06220, A0A7I9Z1K6)
  isopentenyl diphosphate + 2 oxidized [2Fe-2S]-[ferredoxin] + H2O = (2E)-4-hydroxy-3-methylbut-2-enyl diphosphate + 2 reduced [2Fe-2S]-[ferredoxin] + 2 H(+) [RHEA:24488]
  dimethylallyl diphosphate + 2 oxidized [2Fe-2S]-[ferredoxin] + H2O = (2E)-4-hydroxy-3-methylbut-2-enyl diphosphate + 2 reduced [2Fe-2S]-[ferredoxin] + 2 H(+) [RHEA:24825]
